One subsystem of Gut microbiome atlas model msp_0746, a genome-scale metabolic model of unclassified Prevotella (metagenomic species pangenome msp_0746): 10 reactions.
The model file names no subsystems; reactions are grouped by the subsystem or pathway that their identifiers have in BiGG, VMH, KEGG or MetaCyc, so a group may be only a fragment of its pathway.

- FADH2 + (2E)-Hexadecenoyl-CoA => FAD + Palmitoyl-CoA in the cytosol. Palmitoyl-CoA:oxygen 2-oxidoreductase (EC 1.3.3.6, 1.3.99.3, 1.3.99.13, 1.3.99.-), no gene assigned.
- (S)-3-Hydroxybutyryl-CoA <=> H2O + Crotonyl-CoA in the cytosol. (S)-3-Hydroxybutanoyl-CoA hydro-lyase (EC 4.2.1.17), no gene assigned.
- Crotonyl-CoA + FADH2 => FAD + Butyryl-CoA in the cytosol. Butanoyl-CoA:oxygen 2-oxidoreductase (EC 1.3.3.6, 1.3.99.2, 1.3.99.3, 1.3.99.-), no gene assigned.
- FADH2 + (2E)-Octenoyl-CoA => FAD + Octanoyl-CoA in the cytosol. Octanoyl-CoA:oxygen 2-oxidoreductase (EC 1.3.3.6, 1.3.99.3, 1.3.99.13, 1.3.99.-), no gene assigned.
- FADH2 + (2E)-Dodecenoyl-CoA => FAD + Lauroyl-CoA in the cytosol. Lauroyl-CoA:(acceptor) 2,3-oxidoreductase (EC 1.3.3.6, 1.3.99.3, 1.3.99.13, 1.3.99.-), no gene assigned.
- FADH2 + (2E)-Tetradecenoyl-CoA => FAD + Myristoyl-CoA in the cytosol. Tetradecanoyl-CoA:(acceptor) 2,3-oxidoreductase (EC 1.3.3.6, 1.3.99.3, 1.3.99.13, 1.3.99.-), no gene assigned.
- FADH2 + (2E)-Hexenoyl-CoA => FAD + Hexanoyl-CoA in the cytosol. Hexanoyl-CoA:(acceptor) 2,3-oxidoreductase (EC 1.3.3.6, 1.3.99.2, 1.3.99.3, 1.3.99.13, 1.3.99.-), no gene assigned.
- FADH2 + (2E)-Decenoyl-CoA => FAD + Decanoyl-CoA in the cytosol. Decanoyl-CoA:(acceptor) 2,3-oxidoreductase (EC 1.3.3.6, 1.3.99.3, 1.3.99.13, 1.3.99.-), no gene assigned.
- NADH + H+ + RCHO => NAD + 1-Alcohol in the cytosol. primary_alcohol:NAD+ oxidoreductase (EC 1.1.1.1, 1.1.1.71), no gene assigned.
- NAD + Reduced rubredoxin <=> NADH + H+ + Oxidized rubredoxin in the cytosol. Rubredoxin:NAD+ oxidoreductase (EC 1.18.1.1, 1.18.1.4), no gene assigned.

Subsystem: Fatty Acid Degradation